MapMan bin: RNA biosynthesis > RNA polymerase II-dependent transcription > transcription elongation > PAF1C transcription initiation and elongation complex > component VIP3/SKI8
Species: Beta vulgaris
Database: MapMan bin assignment (PLAZA 5.0)
Identifier: 15.3.5.1.6
Parent bin: RNA biosynthesis > RNA polymerase II-dependent transcription > transcription elongation > PAF1C transcription initiation and elongation complex

Genes assigned to this bin (1):
- EL10Ac2g02619
